"fatty acid β-oxidation III (unsaturated, odd number)"

Organism: Manihot esculenta
Source: CassavaCyc table of unknown date (computationally predicted pathway/genome database)

Identifier: PWY-5137
Pathway class: Fatty Acid Degradation
Evidence in the reference record: experimental

Summary (from the reference record of this pathway):
When fatty acids that contain a cis-double bond on odd-numbered carbons are processed by short-chain acyl-CoA oxidase, the first enzyme of the peroxisomal/glyoxisomal β-oxidation pathway of plants (see "fatty acid β-oxidation II (peroxisome)"), they are converted to a (3Z)-3-enoyl-CoA. These compounds must be converted to a (2E)-2-enoyl-CoA before they can be processed further [PMID 11755682]. The conversion is catalyzed by delta-3, delta2-enoyl-CoA isomerase, an activity of the multifunction protein (MFP). Such a monofunctional protein having delta-3, delta2-enoyl-CoA isomerase activity has been isolated from cucumber peroxisomes [PMID 2013292].

Reaction steps:
1. a (3Z)-3-enoyl-CoA => a (2E)-2-enoyl-CoA (EC 5.3.3.8; ENOYL-COA-DELTA-ISOM-RXN)
   enzyme: "Δ3-cis-Δ2-trans-enoyl-CoA isomerase", encoded by Manes.03G022900, Manes.03G197400, Manes.15G011200, Manes.16G113900

Genes (4): Manes.03G022900, Manes.03G197400, Manes.15G011200, Manes.16G113900
